Organism: Hoeflea phototrophica DFL-43. Proteins placed by automatic annotation (unreviewed entries).

Sub-pathway: L-seryl-tRNA(Sec) from L-serine and tRNA(Sec)
Step 1 of 1: serine--tRNA ligase (EC 6.1.1.11). Genes: serS (HPDFL43_08842, A9D5N6)
  tRNA(Ser) + L-serine + ATP = L-seryl-tRNA(Ser) + AMP + diphosphate + H(+) [RHEA:12292]
  tRNA(Sec) + L-serine + ATP = L-seryl-tRNA(Sec) + AMP + diphosphate + H(+) [RHEA:42580]

Pathway: selenocysteinyl-tRNA(Sec) biosynthesis (aminoacyl-trna biosynthesis) in Hoeflea phototrophica DFL-43.
